9627 (GEMsforTrophicLevels): Fatty acid activation (endoplasmic reticular)
Organism: Vulpes vulpes
55 reactions and 9 genes.

1. Long-Chain-Fatty-Acid Coenzyme A Ligase (HMR_2942), EC 6.2.1.3
   AMP + lauroyl-CoA + PPi <-> ATP + CoA + lauric acid  (endoplasmic reticulum)
   Genes: ACSBG1 or ACSL5 or ACSL4 or ACSL1 or SLC27A2 or ACSL3 or ACSL6 or LOC112911851

2. Long-Chain-Fatty-Acid Coenzyme A Ligase (HMR_2943), EC 6.2.1.3
   AMP + PPi + tridecanoyl-CoA <-> ATP + CoA + tridecylic acid  (endoplasmic reticulum)
   Genes: ACSBG1 or ACSL5 or ACSL4 or ACSL1 or SLC27A2 or ACSL3 or ACSL6 or LOC112911851

3. Long-Chain-Fatty-Acid Coenzyme A Ligase (HMR_2944), EC 6.2.1.3
   AMP + myristoyl-CoA + PPi <-> ATP + CoA + myristic acid  (endoplasmic reticulum)
   Genes: ACSBG1 or ACSL5 or ACSL4 or ACSL1 or SLC27A2 or ACSL3 or ACSL6 or LOC112911851

4. Long-Chain-Fatty-Acid Coenzyme A Ligase (HMR_2945), EC 6.2.1.3
   5-tetradecenoyl-CoA + AMP + PPi <-> ATP + CoA + physeteric acid  (endoplasmic reticulum)
   Genes: ACSBG1 or ACSL5 or ACSL4 or ACSL1 or SLC27A2 or ACSL3 or ACSL6 or LOC112911851

5. Long-Chain-Fatty-Acid Coenzyme A Ligase (HMR_2946), EC 6.2.1.3
   (9E)-tetradecenoic acid + ATP + CoA <-> (9E)-tetradecenoyl-CoA + AMP + PPi  (endoplasmic reticulum)
   Genes: ACSBG1 or ACSL5 or ACSL4 or ACSL1 or SLC27A2 or ACSL3 or ACSL6 or LOC112911851

6. Long-Chain-Fatty-Acid Coenzyme A Ligase (HMR_2947), EC 6.2.1.3
   (7Z)-tetradecenoic acid + ATP + CoA <-> (7Z)-tetradecenoyl-CoA + AMP + PPi  (endoplasmic reticulum)
   Genes: ACSBG1 or ACSL5 or ACSL4 or ACSL1 or SLC27A2 or ACSL3 or ACSL6 or LOC112911851

7. Long-Chain-Fatty-Acid Coenzyme A Ligase (HMR_2948), EC 6.2.1.3
   AMP + pentadecanoyl-CoA + PPi <-> ATP + CoA + pentadecylic acid  (endoplasmic reticulum)
   Genes: ACSBG1 or ACSL5 or ACSL4 or ACSL1 or SLC27A2 or ACSL3 or ACSL6 or LOC112911851

8. HMR_2949, EC 6.2.1.3
   AMP + palmitoyl-CoA + PPi <-> ATP + CoA + palmitate  (endoplasmic reticulum)
   Genes: ACSBG1 or ACSL5 or ACSL4 or ACSL1 or SLC27A2 or ACSL3 or ACSL6 or LOC112911851
   Evidence: PMID 8584017, 10548543, 17379924, 17681178

9. Long-Chain-Fatty-Acid Coenzyme A Ligase (HMR_2951), EC 6.2.1.3
   7-hexadecenoyl-CoA + AMP + PPi <-> 7-palmitoleic acid + ATP + CoA  (endoplasmic reticulum)
   Genes: ACSBG1 or ACSL5 or ACSL4 or ACSL1 or SLC27A2 or ACSL3 or ACSL6 or LOC112911851

10. HMR_2952, EC 6.2.1.3
   AMP + palmitoleoyl-CoA + PPi <-> ATP + CoA + palmitolate  (endoplasmic reticulum)
   Genes: ACSBG1 or ACSL5 or ACSL4 or ACSL1 or SLC27A2 or ACSL3 or ACSL6 or LOC112911851
   Evidence: PMID 8584017, 9784915, 10479480

11. Long-Chain-Fatty-Acid Coenzyme A Ligase (HMR_2954), EC 6.2.1.3
   AMP + heptadecanoyl-CoA + PPi <-> ATP + CoA + margaric acid  (endoplasmic reticulum)
   Genes: ACSBG1 or ACSL5 or ACSL4 or ACSL1 or SLC27A2 or ACSL3 or ACSL6 or LOC112911851

12. Long-Chain-Fatty-Acid Coenzyme A Ligase (HMR_2955), EC 6.2.1.3
   (10Z)-heptadecenoic acid + ATP + CoA <-> (10Z)-heptadecenoyl-CoA + AMP + PPi  (endoplasmic reticulum)
   Genes: ACSBG1 or ACSL5 or ACSL4 or ACSL1 or SLC27A2 or ACSL3 or ACSL6 or LOC112911851

13. Long-Chain-Fatty-Acid Coenzyme A Ligase (HMR_2956), EC 6.2.1.3
   9-heptadecenoyl-CoA + AMP + PPi <-> 9-heptadecylenic acid + ATP + CoA  (endoplasmic reticulum)
   Genes: ACSBG1 or ACSL5 or ACSL4 or ACSL1 or SLC27A2 or ACSL3 or ACSL6 or LOC112911851

14. Long-Chain-Fatty-Acid Coenzyme A Ligase (HMR_2957), EC 6.2.1.3
   AMP + PPi + stearoyl-CoA <-> ATP + CoA + stearate  (endoplasmic reticulum)
   Genes: ACSBG1 or ACOT4 or ACSL5 or ACSL4 or ACSL1 or SLC27A2 or ACSL3 or ACSL6 or LOC112911851
   Evidence: PMID 8584017

15. HMR_2959, EC 6.2.1.3
   ATP + CoA + oleate -> AMP + oleoyl-CoA + PPi  (endoplasmic reticulum)
   Genes: ACSBG1 or ACSL5 or ACSL4 or ACSL1 or SLC27A2 or ACSL3 or ACSL6 or LOC112911851
   Evidence: PMID 8584017

16. Long-Chain-Fatty-Acid Coenzyme A Ligase (HMR_2961), EC 6.2.1.3
   (9E)-octadecenoyl-CoA + AMP + PPi <-> ATP + CoA + elaidate  (endoplasmic reticulum)
   Genes: ACSBG1 or ACSL5 or ACSL4 or ACSL1 or SLC27A2 or ACSL3 or ACSL6 or LOC112911851

17. Long-Chain-Fatty-Acid Coenzyme A Ligase (HMR_2962), EC 6.2.1.3
   (13Z)-octadecenoic acid + ATP + CoA <-> (13Z)-octadecenoyl-CoA + AMP + PPi  (endoplasmic reticulum)
   Genes: ACSBG1 or ACSL5 or ACSL4 or ACSL1 or SLC27A2 or ACSL3 or ACSL6 or LOC112911851

18. Long-Chain-Fatty-Acid Coenzyme A Ligase (HMR_2963), EC 6.2.1.3
   AMP + cis-vaccenoyl-CoA + PPi <-> ATP + cis-vaccenic acid + CoA  (endoplasmic reticulum)
   Genes: ACSBG1 or ACSL5 or ACSL4 or ACSL1 or SLC27A2 or ACSL3 or ACSL6 or LOC112911851

19. Long-Chain-Fatty-Acid Coenzyme A Ligase (HMR_2964), EC 6.2.1.3
   (6Z,9Z)-octadecadienoic acid + ATP + CoA <-> (6Z,9Z)-octadecadienoyl-CoA + AMP + PPi  (endoplasmic reticulum)
   Genes: ACSBG1 or ACSL5 or ACSL4 or ACSL1 or SLC27A2 or ACSL3 or ACSL6 or LOC112911851

20. Long-Chain-Fatty-Acid Coenzyme A Ligase (HMR_2965), EC 6.2.1.3
   AMP + nonadecanoyl-CoA + PPi <-> ATP + CoA + nonadecylic acid  (endoplasmic reticulum)
   Genes: ACSBG1 or ACSL5 or ACSL4 or ACSL1 or SLC27A2 or ACSL3 or ACSL6 or LOC112911851

21. Long-Chain-Fatty-Acid Coenzyme A Ligase (HMR_2966), EC 6.2.1.3
   AMP + eicosanoyl-CoA + PPi <-> ATP + CoA + eicosanoate  (endoplasmic reticulum)
   Genes: ACSBG1 or ACSL5 or ACSL4 or ACSL1 or SLC27A2 or ACSL3 or ACSL6 or LOC112911851

22. Long-Chain-Fatty-Acid Coenzyme A Ligase (HMR_2967), EC 6.2.1.3
   (11Z)-eicosenoyl-CoA + AMP + PPi <-> ATP + cis-gondoic acid + CoA  (endoplasmic reticulum)
   Genes: ACSBG1 or ACSL5 or ACSL4 or ACSL1 or SLC27A2 or ACSL3 or ACSL6 or LOC112911851

23. Long-Chain-Fatty-Acid Coenzyme A Ligase (HMR_2968), EC 6.2.1.3
   (13Z)-eicosenoic acid + ATP + CoA <-> (13Z)-eicosenoyl-CoA + AMP + PPi  (endoplasmic reticulum)
   Genes: ACSBG1 or ACSL5 or ACSL4 or ACSL1 or SLC27A2 or ACSL3 or ACSL6 or LOC112911851

24. Long-Chain-Fatty-Acid Coenzyme A Ligase (HMR_2969), EC 6.2.1.3
   9-eicosenoic acid + ATP + CoA <-> 9-eicosenoyl-CoA + AMP + PPi  (endoplasmic reticulum)
   Genes: ACSBG1 or ACSL5 or ACSL4 or ACSL1 or SLC27A2 or ACSL3 or ACSL6 or LOC112911851

25. Long-Chain-Fatty-Acid Coenzyme A Ligase (HMR_2970), EC 6.2.1.3
   (8Z,11Z)-eicosadienoyl-CoA + AMP + PPi <-> 8,11-eicosadienoic acid + ATP + CoA  (endoplasmic reticulum)
   Genes: ACSBG1 or ACSL5 or ACSL4 or ACSL1 or SLC27A2 or ACSL3 or ACSL6 or LOC112911851

26. Long-Chain-Fatty-Acid Coenzyme A Ligase (HMR_2971), EC 6.2.1.3
   (5Z,8Z,11Z)-eicosatrienoyl-CoA + AMP + PPi <-> ATP + CoA + mead acid  (endoplasmic reticulum)
   Genes: ACSBG1 or ACSL5 or ACSL4 or ACSL1 or SLC27A2 or ACSL3 or ACSL6 or LOC112911851

27. Long-Chain-Fatty-Acid Coenzyme A Ligase (HMR_2972), EC 6.2.1.3
   AMP + heneicosanoyl-CoA + PPi <-> ATP + CoA + henicosanoic acid  (endoplasmic reticulum)
   Genes: ACSBG1 or ACSL5 or ACSL4 or ACSL1 or SLC27A2 or ACSL3 or ACSL6 or LOC112911851

28. Long-Chain-Fatty-Acid Coenzyme A Ligase (HMR_2973), EC 6.2.1.3
   AMP + docosanoyl-CoA + PPi <-> ATP + behenic acid + CoA  (endoplasmic reticulum)
   Genes: ACSBG1 or ACSL5 or ACSL4 or ACSL1 or SLC27A2 or ACSL3 or ACSL6 or LOC112911851

29. Long-Chain-Fatty-Acid Coenzyme A Ligase (HMR_2974), EC 6.2.1.3
   (13Z)-docosenoyl-CoA + AMP + PPi <-> ATP + cis-erucic acid + CoA  (endoplasmic reticulum)
   Genes: ACSBG1 or ACSL5 or ACSL4 or ACSL1 or SLC27A2 or ACSL3 or ACSL6 or LOC112911851

30. Long-Chain-Fatty-Acid Coenzyme A Ligase (HMR_2975), EC 6.2.1.3
   (11Z)-docosenoyl-CoA + AMP + PPi <-> ATP + cis-cetoleic acid + CoA  (endoplasmic reticulum)
   Genes: ACSBG1 or ACSL5 or ACSL4 or ACSL1 or SLC27A2 or ACSL3 or ACSL6 or LOC112911851

31. Long-Chain-Fatty-Acid Coenzyme A Ligase (HMR_2976), EC 6.2.1.3
   AMP + PPi + tricosanoyl-CoA <-> ATP + CoA + tricosanoic acid  (endoplasmic reticulum)
   Genes: ACSBG1 or ACSL5 or ACSL4 or ACSL1 or SLC27A2 or ACSL3 or ACSL6 or LOC112911851

32. Long-Chain-Fatty-Acid Coenzyme A Ligase (HMR_2977), EC 6.2.1.3
   AMP + PPi + tetracosanoyl-CoA <-> ATP + CoA + lignocerate  (endoplasmic reticulum)
   Genes: ACSBG1 or ACSL5 or ACSL4 or ACSL1 or SLC27A2 or ACSL3 or ACSL6 or LOC112911851

33. Long-Chain-Fatty-Acid Coenzyme A Ligase (HMR_2978), EC 6.2.1.3
   (15Z)-tetracosenoyl-CoA + AMP + PPi <-> ATP + CoA + nervonic acid  (endoplasmic reticulum)
   Genes: ACSBG1 or ACSL5 or ACSL4 or ACSL1 or SLC27A2 or ACSL3 or ACSL6 or LOC112911851

34. Long-Chain-Fatty-Acid Coenzyme A Ligase (HMR_2979), EC 6.2.1.3
   AMP + hexacosanoyl-CoA + PPi <-> ATP + cerotic acid + CoA  (endoplasmic reticulum)
   Genes: ACSBG1 or ACSL5 or ACSL4 or ACSL1 or SLC27A2 or ACSL3 or ACSL6 or LOC112911851

35. Long-Chain-Fatty-Acid Coenzyme A Ligase (HMR_2980), EC 6.2.1.3
   AMP + hexacosenoyl-CoA + PPi <-> ATP + CoA + ximenic acid  (endoplasmic reticulum)
   Genes: ACSBG1 or ACSL5 or ACSL4 or ACSL1 or SLC27A2 or ACSL3 or ACSL6 or LOC112911851

36. HMR_2981, EC 6.2.1.3
   AMP + linolenoyl-CoA + PPi <-> ATP + CoA + linolenate  (endoplasmic reticulum)
   Genes: ACSBG1 or ACSL5 or ACSL4 or ACSL1 or SLC27A2 or ACSL3 or ACSL6 or LOC112911851

37. Long-Chain-Fatty-Acid Coenzyme A Ligase (HMR_2982), EC 6.2.1.3
   (6Z,9Z,12Z,15Z)-octadecatetraenoyl-CoA + AMP + PPi <-> ATP + CoA + stearidonic acid  (endoplasmic reticulum)
   Genes: ACSBG1 or ACSL5 or ACSL4 or ACSL1 or SLC27A2 or ACSL3 or ACSL6 or LOC112911851

38. Long-Chain-Fatty-Acid Coenzyme A Ligase (HMR_2983), EC 6.2.1.3
   (8Z,11Z,14Z,17Z)-eicosatetraenoyl-CoA + AMP + PPi <-> ATP + CoA + omega-3-arachidonic acid  (endoplasmic reticulum)
   Genes: ACSBG1 or ACSL5 or ACSL4 or ACSL1 or SLC27A2 or ACSL3 or ACSL6 or LOC112911851

39. HMR_2984, EC 6.2.1.3
   (5Z,8Z,11Z,14Z,17Z)-eicosapentaenoyl-CoA + AMP + PPi <-> ATP + CoA + EPA  (endoplasmic reticulum)
   Genes: ACSBG1 or ACSL5 or ACSL4 or ACSL1 or SLC27A2 or ACSL3 or ACSL6 or LOC112911851
   Evidence: PMID 10479480, 9784915

40. Long-Chain-Fatty-Acid Coenzyme A Ligase (HMR_2985), EC 6.2.1.3
   (7Z,10Z,13Z,16Z,19Z)-docosapentaenoyl-CoA + AMP + PPi <-> ATP + CoA + DPA  (endoplasmic reticulum)
   Genes: ACSBG1 or ACSL5 or ACSL4 or ACSL1 or SLC27A2 or ACSL3 or ACSL6 or LOC112911851

41. Long-Chain-Fatty-Acid Coenzyme A Ligase (HMR_2986), EC 6.2.1.3
   (9Z,12Z,15Z,18Z,21Z)-TPA + ATP + CoA <-> (9Z,12Z,15Z,18Z,21Z)-tetracosapentaenoyl-CoA + AMP + PPi  (endoplasmic reticulum)
   Genes: ACSBG1 or ACSL5 or ACSL4 or ACSL1 or SLC27A2 or ACSL3 or ACSL6 or LOC112911851

42. HMR_2987, EC 6.2.1.3
   (6Z,9Z,12Z,15Z,18Z,21Z)-THA + ATP + CoA <-> (6Z,9Z,12Z,15Z,18Z,21Z)-tetracosahexaenoyl-CoA + AMP + PPi  (endoplasmic reticulum)
   Genes: ACSBG1 or ACSL5 or ACSL4 or ACSL1 or SLC27A2 or ACSL3 or ACSL6 or LOC112911851
   Evidence: PMID 9784915

43. Long-Chain-Fatty-Acid Coenzyme A Ligase (HMR_2988), EC 6.2.1.3
   (4Z,7Z,10Z,13Z,16Z,19Z)-docosahexaenoyl-CoA + AMP + PPi <-> ATP + CoA + DHA  (endoplasmic reticulum)
   Genes: ACSBG1 or ACSL5 or ACSL4 or ACSL1 or SLC27A2 or ACSL3 or ACSL6 or LOC112911851

44. Long-Chain-Fatty-Acid Coenzyme A Ligase (HMR_2989), EC 6.2.1.3
   (11Z,14Z,17Z)-eicosatrienoic acid + ATP + CoA <-> (11Z,14Z,17Z)-eicosatrienoyl-CoA + AMP + PPi  (endoplasmic reticulum)
   Genes: ACSBG1 or ACSL5 or ACSL4 or ACSL1 or SLC27A2 or ACSL3 or ACSL6 or LOC112911851

45. Long-Chain-Fatty-Acid Coenzyme A Ligase (HMR_2990), EC 6.2.1.3
   13,16,19-docosatrienoic acid + ATP + CoA <-> 13,16,19-docosatrienoyl-CoA + AMP + PPi  (endoplasmic reticulum)
   Genes: ACSBG1 or ACSL5 or ACSL4 or ACSL1 or SLC27A2 or ACSL3 or ACSL6 or LOC112911851

46. HMR_2991, EC 6.2.1.3
   AMP + linoleoyl-CoA + PPi <-> ATP + CoA + linoleate  (endoplasmic reticulum)
   Genes: ACSBG1 or ACSL5 or ACSL4 or ACSL1 or SLC27A2 or ACSL3 or ACSL6 or LOC112911851
   Evidence: PMID 8584017

47. HMR_2992, EC 6.2.1.3
   AMP + gamma-linolenoyl-CoA + PPi <-> ATP + CoA + gamma-linolenate  (endoplasmic reticulum)
   Genes: ACSBG1 or ACSL5 or ACSL4 or ACSL1 or SLC27A2 or ACSL3 or ACSL6 or LOC112911851
   Evidence: PMID 8584017

48. Long-Chain-Fatty-Acid Coenzyme A Ligase (HMR_2994), EC 6.2.1.3
   AMP + dihomo-gamma-linolenoyl-CoA + PPi <-> ATP + CoA + dihomo-gamma-linolenate  (endoplasmic reticulum)
   Genes: ACSBG1 or ACSL5 or ACSL4 or ACSL1 or SLC27A2 or ACSL3 or ACSL6 or LOC112911851

49. HMR_2996, EC 6.2.1.3
   AMP + arachidonyl-CoA + PPi <-> arachidonate + ATP + CoA  (endoplasmic reticulum)
   Genes: ACSBG1 or ACSL5 or ACSL4 or ACSL1 or SLC27A2 or ACSL3 or ACSL6 or LOC112911851
   Evidence: PMID 8584017, 12525535, 11889465

50. Long-Chain-Fatty-Acid Coenzyme A Ligase (HMR_2998), EC 6.2.1.3
   (7Z,10Z,13Z,16Z)-docosatetraenoyl-CoA + AMP + PPi <-> adrenic acid + ATP + CoA  (endoplasmic reticulum)
   Genes: ACSBG1 or ACSL5 or ACSL4 or ACSL1 or SLC27A2 or ACSL3 or ACSL6 or LOC112911851

51. Long-Chain-Fatty-Acid Coenzyme A Ligase (HMR_2999), EC 6.2.1.3
   (9Z,12Z,15Z,18Z)-TTA + ATP + CoA <-> (9Z,12Z,15Z,18Z)-tetracosatetraenoyl-CoA + AMP + PPi  (endoplasmic reticulum)
   Genes: ACSBG1 or ACSL5 or ACSL4 or ACSL1 or SLC27A2 or ACSL3 or ACSL6 or LOC112911851

52. HMR_3000, EC 6.2.1.3
   (6Z,9Z,12Z,15Z,18Z)-TPA + ATP + CoA <-> (6Z,9Z,12Z,15Z,18Z)-tetracosapentaenoyl-CoA + AMP + PPi  (endoplasmic reticulum)
   Genes: ACSBG1 or ACSL5 or ACSL4 or ACSL1 or SLC27A2 or ACSL3 or ACSL6 or LOC112911851
   Evidence: PMID 10479480, 9784915

53. Long-Chain-Fatty-Acid Coenzyme A Ligase (HMR_3001), EC 6.2.1.3
   (4Z,7Z,10Z,13Z,16Z)-DPA + ATP + CoA <-> (4Z,7Z,10Z,13Z,16Z)-docosapentaenoyl-CoA + AMP + PPi  (endoplasmic reticulum)
   Genes: ACSBG1 or ACSL5 or ACSL4 or ACSL1 or SLC27A2 or ACSL3 or ACSL6 or LOC112911851

54. Long-Chain-Fatty-Acid Coenzyme A Ligase (HMR_3002), EC 6.2.1.3
   (11Z,14Z)-eicosadienoic acid + ATP + CoA <-> (11Z,14Z)-eicosadienoyl-CoA + AMP + PPi  (endoplasmic reticulum)
   Genes: ACSBG1 or ACSL5 or ACSL4 or ACSL1 or SLC27A2 or ACSL3 or ACSL6 or LOC112911851

55. Long-Chain-Fatty-Acid Coenzyme A Ligase (HMR_3003), EC 6.2.1.3
   (13Z,16Z)-docosadienoic acid + ATP + CoA <-> (13Z,16Z)-docosadienoyl-CoA + AMP + PPi  (endoplasmic reticulum)
   Genes: ACSBG1 or ACSL5 or ACSL4 or ACSL1 or SLC27A2 or ACSL3 or ACSL6 or LOC112911851